Organism: Rattus norvegicus (translated from human by orthology)
Evidence: text mining, prediction, high-throughput screens or automatic expansion of pathway diagrams; not curated as such by hand

Text-mined or predicted regulation:
Transcription factors without a cited paper, each regulates transcription of [this gene product]: A0A8I5ZMQ8, A6IHU9, Egr1, Fos, Foxa1, Gata2, Gata3, Prdm14, Runx1, Tfap2c [PAZAR, DoRothEA confidence D]

Target: C5h1orf94
Identifier: M0RBI8